Pathway: Exopolysaccharide biosynthesis - Desulfoluna limicola
KEGG pathway dek00543
Organism: Desulfoluna limicola (Prokaryotes > Bacteria > Thermodesulfobacteriota > Desulfoluna)
Genes are placed on KEGG's reference pathway by orthology. The organism may not use every step.
Class: Metabolism > Glycan biosynthesis and metabolism

[Genes]
  DSLASN_02970: hypothetical protein [K16703; EC 2.4.-.-]
  DSLASN_12340: hypothetical protein [K02851; EC 2.7.8.33, 2.7.8.35]
  wcaB (DSLASN_08240): putative colanic acid biosynthesis acetyltransferase wcaB [K00640; EC 2.3.1.30]
  DSLASN_42910: serine acetyltransferase [K00640; EC 2.3.1.30]
